One subsystem of 16bestgem Fistulifera solaris, a genome-scale metabolic model of Fistulifera solaris: 4 reactions and 13 genes.

reaction | equation | compartment | EC | gene rule | PMID
tRNA (guanine37-N1)-methyltransferase | S-adenosyl-L-methionine + guanine37 in tRNAPhe → an N1-methylguanine37 in tRNAPhe + S-adenosyl-L-homocysteine + H+ | cytosol | - | (FisN_7Hh143 and FisN_7Lh143 and FisN_17Hh219 and FisN_17Lh219) or (FisN_7Hh266 and FisN_7Lh266) | -
tRNA wybutosine-synthesizing protein 1 | S-adenosyl-L-methionine + an N1-methylguanine37 in tRNAPhe + pyruvate → 4-demethylwyosine37 in tRNAPhe + L-methionine + 5'-deoxyadenosine + CO2 + H2O | cytosol | - | FisN_7Lh186 and FisN_7Hh186 | -
tRNA wybutosine-synthesizing protein 2 | S-adenosyl-L-methionine + 4-demethylwyosine37 in tRNAPhe → S-methyl-5'-thioadenosine + 7-[(3S)-3-amino-3-carboxypropyl]-4-demethylwyosine37 in tRNAPhe + H+ | cytosol | - | (FisN_3Hh501 and FisN_3Lh501 and FisN_4Hh166) or (FisN_4Hh166) or (FisN_3Hh501 and FisN_3Lh501) | -
tRNA wybutosine-synthesizing protein 3 | S-adenosyl-L-methionine + 7-[(3S)-3-amino-3-carboxypropyl]-4-demethylwyosine37 in tRNAPhe → S-adenosyl-L-homocysteine + 7-[(3S)-(3-amino-3-carboxypropyl)]-wyosine37 in tRNAPhe + H+ | cytosol | - | (FisN_3Hh501 and FisN_3Lh501 and FisN_4Hh166) or (FisN_4Hh166) or (FisN_3Hh501 and FisN_3Lh501) or (FisN_10Hh010 and FisN_10Lh010) | -

Genes: FisN_7Lh186, FisN_7Hh186, FisN_7Hh143, FisN_7Lh143, FisN_17Hh219, FisN_17Lh219, FisN_7Hh266, FisN_7Lh266, FisN_3Hh501, FisN_3Lh501, FisN_4Hh166, FisN_10Hh010, FisN_10Lh010

Subsystem: 7-(3-amino-3-carboxypropyl)-wyosine biosynthesis